Organism: Dioscorea dumetorum
Source: MapMan bin assignment (PLAZA 5.0)

Genes assigned to this bin (1):
- DDU274G0368

MapMan bin: Cell cycle organisation > cell cycle control > regulation > regulatory factor (FBL17)
Identifier: 13.1.2.5
Parent bin: Cell cycle organisation > cell cycle control > regulation
